Organism: Mycolicibacterium poriferae. Proteins placed by automatic annotation (unreviewed entries).

Other members. Genes: pafA (MPOR_36190, A0A6N4VEN8)

Pathway: protein pupylation (protein modification) in Mycolicibacterium poriferae.
